Os07g0599500
Organism: Oryza sativa Japonica Group

Receptors in cell-cell communication lists:
1. Os03g0793800: listed by PlantPhoneDB; from orthologs
2. Os08g0502400: listed by PlantPhoneDB; from orthologs
3. Os09g0482780: listed by PlantPhoneDB; from orthologs
4. Q0D895: listed by PlantPhoneDB; from orthologs
5. Q0DMT9: listed by PlantPhoneDB; from orthologs
6. Q852L4: listed by PlantPhoneDB; from orthologs
7. Q8H568: listed by PlantPhoneDB; from orthologs